Organism: Mesotoga prima MesG1.Ag.4.2, genome GCF_000147715.2 (Thermotogota); 5 of 5 orthologous groups of one pathway present.

- GcvP1, Glycine cleavage system protein P (pyridoxal-binding), N-terminal domain (COG0403; EC 1.4.4.2): THEBA_RS11020 (WP_014731604.1, 448 aa)
  N(6)-[(R)-lipoyl]-L-lysyl-[glycine-cleavage complex H protein] + glycine + H(+) = N(6)-[(R)-S(8)-aminomethyldihydrolipoyl]-L-lysyl-[glycine-cleavage complex H protein] + CO2
- GcvP2, Glycine cleavage system protein P (pyridoxal-binding), C-terminal domain (COG1003; EC 1.4.4.2): THEBA_RS11015 (WP_014731603.1, 482 aa)
  N(6)-[(R)-lipoyl]-L-lysyl-[glycine-cleavage complex H protein] + glycine + H(+) = N(6)-[(R)-S(8)-aminomethyldihydrolipoyl]-L-lysyl-[glycine-cleavage complex H protein] + CO2
- GcvT, Glycine cleavage system protein T (aminomethyltransferase) (COG0404; EC 2.1.2.10): THEBA_RS11030 (WP_014731605.1, 368 aa)
  N(6)-[(R)-S(8)-aminomethyldihydrolipoyl]-L-lysyl-[protein] + (6S)-5,6,7,8-tetrahydrofolate = N(6)-[(R)-dihydrolipoyl]-L-lysyl-[protein] + (6R)-5,10-methylene-5,6,7,8-tetrahydrofolate + NH4(+)
- GcvH, Glycine cleavage system protein H (lipoate-binding) (COG0509): THEBA_RS11025 (WP_006487673.1, 123 aa)
- Lpd, Dihydrolipoyl dehydrogenase (COG1249; EC 1.8.1.4): THEBA_RS03165 (WP_014730405.1, 453 aa), THEBA_RS09130 (WP_006488419.1, 448 aa), THEBA_RS12290 (WP_014731812.1, 465 aa)
  N(6)-[(R)-dihydrolipoyl]-L-lysyl-[protein] + NAD(+) = N(6)-[(R)-lipoyl]-L-lysyl-[protein] + NADH + H(+)

Pathway or system: Glycine cleavage.
